Glycolysis in Mediterraneibacter torques

Class: Carbohydrate degradation. Proteins placed by automatic annotation (unreviewed entries).

Sub-pathway: D-glyceraldehyde 3-phosphate and glycerone phosphate from D-glucose
Step 2 of 4: glucose-6-phosphate isomerase (EC 5.3.1.9). Genes: pgi (RTSSTS7063_01257, A0A564TFR6)
  alpha-D-glucose 6-phosphate = beta-D-fructose 6-phosphate [RHEA:11816]
Step 3 of 4: diphosphate--fructose-6-phosphate 1-phosphotransferase (EC 2.7.1.90). Genes: pfp (RTSSTS7063_01886, A0A564U1K2)
  beta-D-fructose 6-phosphate + diphosphate = beta-D-fructose 1,6-bisphosphate + phosphate + H(+) [RHEA:13613]
Step 3 of 4: 6-phosphofructokinase (EC 2.7.1.11). Genes: pfkA_1 (RTSSTS7063_00424, A0A564SKQ0), pfkA_2 (RTSSTS7063_02609, A0A564UL02)
  beta-D-fructose 6-phosphate + ATP = beta-D-fructose 1,6-bisphosphate + ADP + H(+) [RHEA:16109]

Sub-pathway: D-glyceraldehyde 3-phosphate from glycerone phosphate
Step 1 of 1: triose-phosphate isomerase (EC 5.3.1.1). Genes: tpiA (RTSSTS7063_02002, A0A564U4M2)
  D-glyceraldehyde 3-phosphate = dihydroxyacetone phosphate [RHEA:18585]

Sub-pathway: pyruvate from D-glyceraldehyde 3-phosphate
Step 2 of 5: phosphoglycerate kinase (EC 2.7.2.3). Genes: pgk (RTSSTS7063_02001, A0A564U4Q2)
  (2R)-3-phosphoglycerate + ATP = (2R)-3-phospho-glyceroyl phosphate + ADP [RHEA:14801]
Step 3 of 5: phosphoglycerate mutase (2,3-diphosphoglycerate-dependent) (EC 5.4.2.11); phosphoglycerate mutase (2,3-diphosphoglycerate-independent) (EC 5.4.2.12). Genes: gpmI (RTSSTS7063_02004, A0A564U4Y5)
  (2R)-2-phosphoglycerate = (2R)-3-phosphoglycerate [RHEA:15901]
Step 4 of 5: phosphopyruvate hydratase (EC 4.2.1.11). Genes: eno_2 (RTSSTS7063_02833, A0A564URE7)
  (2R)-2-phosphoglycerate = phosphoenolpyruvate + H2O [RHEA:10164]
Step 5 of 5: pyruvate kinase (EC 2.7.1.40). Genes: pyk (RTSSTS7063_02010, A0A564U4W0)
  pyruvate + ATP = phosphoenolpyruvate + ADP + H(+) [RHEA:18157]
